A KEGG organism pathway
Organism: Herpailurus yagouaroundi (jaguarundi) (Eukaryotes > Animals > Mammals > Carnivora)
Genes are placed on KEGG's reference pathway by orthology. The organism may not use every step.

Interactions and regulation (reference wiring, genes placed by orthology)
  Key: -> activation, -| inhibition, => induced expression, =| repressed expression, --- binding, -+- dissociation, ..> indirect effect, -/- lost interaction, ... state change.
  Acetylcholine -> CHRM3
  CHRM3 -> 121013601 [GNAQ]
  121013601 [GNAQ] -> PLCB1 group (PLCB1, PLCB4, PLCB3, PLCB2)
  PLCB1 group -> D-myo-Inositol 1,4,5-trisphosphate
  D-myo-Inositol 1,4,5-trisphosphate -> ITPR1/ITPR2/ITPR3
  Diacylglycerol -> PLCB1 group; PRKCA/PRKCB/PRKCG
  PRKCA/PRKCB/PRKCG -> EZR (phosphorylation)
  EZR --- ACTB/ACTG1
  GAST -> CCKBR
  CCKBR -> 121013601 [GNAQ]
  Calcium cation -> CALM2 group (CALM2, CALM3, CALML6, CALM1, CALML4, 121014870 [CALM], 121014873 [CALM])
  CALM2 group -> CAMK2B group (CAMK2B, CAMK2D, CAMK2G, CAMK2A); MYLK2 group (MYLK2, MYLK4, MYLK, MYLK3)
  SST -> SSTR2
  SSTR2 -> GNAI2/GNAI3/GNAI1
  GNAI2/GNAI3/GNAI1 -| ADCY1 group (ADCY1, ADCY2, ADCY3, ADCY4, ADCY5, ADCY6, ADCY7, ADCY8, ADCY9)
  ADCY1 group -> 3',5'-Cyclic AMP
  3',5'-Cyclic AMP -> PRKACA/PRKACB
  3',5'-Cyclic AMP -> KCNE2/KCNQ1; KCNJ1 group (KCNJ1, KCNJ2, KCNJ10, KCNJ16) (indirect effect)
  PRKACA/PRKACB -> EZR (phosphorylation)
  Histamine -> HRH2
  HRH2 -> 121019943 [GNAS]/121019944 [GNAS]
  121019943 [GNAS]/121019944 [GNAS] -> ADCY1 group

Genes
  MYLK2 (121012339): myosin light chain kinase 2, skeletal/cardiac muscle [K00907; EC 2.7.11.18]
  MYLK4 (121020417): myosin light chain kinase family member 4 isoform X1 [K00907; EC 2.7.11.18]
  MYLK (121036344): myosin light chain kinase, smooth muscle isoform X1 [K00907; EC 2.7.11.18]
  MYLK3 (121045237): myosin light chain kinase 3 isoform X1 [K00907; EC 2.7.11.18]
  121015507: sodium/potassium-transporting ATPase subunit alpha-2 [K01539; EC 7.2.2.13]
  121015508: sodium/potassium-transporting ATPase subunit alpha-4 [K01539; EC 7.2.2.13]
  ATP1A1 (121027760): sodium/potassium-transporting ATPase subunit alpha-1 [K01539; EC 7.2.2.13]
  ATP1B1 (121015055): sodium/potassium-transporting ATPase subunit beta-1 [K01540]
  ATP1B2 (121015983): sodium/potassium-transporting ATPase subunit beta-2 isoform X1 [K01540]
  ATP1B4 (121025392): protein ATP1B4 isoform X1 [K01540]
  ATP1B3 (121033760): sodium/potassium-transporting ATPase subunit beta-3 [K01540]
  ATP4B (121037674): potassium-transporting ATPase subunit beta [K01543; EC 7.2.2.19]
  121014870: calmodulin-like protein 3 [K02183]
  121014873: calmodulin-like [K02183]
  CALM2 (121016318): calmodulin-2 [K02183]
  CALM3 (121018659): calmodulin-3 isoform X1 [K02183]
  CALML6 (121019338): calmodulin-like protein 6 [K02183]
  CALM1 (121032181): calmodulin-1 [K02183]
  CALML4 (121041895): LOW QUALITY PROTEIN: calmodulin-like protein 4 [K02183]
  PRKCA (121015308): protein kinase C alpha type isoform X1 [K02677; EC 2.7.11.13]
  CHRM3 (121023215): muscarinic acetylcholine receptor M3 [K04131]
  HRH2 (121011292): histamine H2 receptor isoform X1 [K04150]
  CCKBR (121021207): gastrin/cholecystokinin type B receptor isoform X1 [K04195]
  SSTR2 (121015368): somatostatin receptor type 2 [K04218]
  PRKACA (121014090): LOW QUALITY PROTEIN: cAMP-dependent protein kinase catalytic subunit alpha [K04345; EC 2.7.11.11]
  PRKACB (121027378): cAMP-dependent protein kinase catalytic subunit beta isoform X1 [K04345; EC 2.7.11.11]
  CAMK2B (121016945): calcium/calmodulin-dependent protein kinase type II subunit beta isoform X1 [K04515; EC 2.7.11.17]
  CAMK2D (121030635): calcium/calmodulin-dependent protein kinase type II subunit delta isoform X1 [K04515; EC 2.7.11.17]
  CAMK2G (121036802): calcium/calmodulin-dependent protein kinase type II subunit gamma isoform X1 [K04515; EC 2.7.11.17]
  CAMK2A (121045049): calcium/calmodulin-dependent protein kinase type II subunit alpha isoform X1 [K04515; EC 2.7.11.17]
  GNAI2 (121011233): guanine nucleotide-binding protein G(i) subunit alpha-2 [K04630]
  GNAI3 (121027636): guanine nucleotide-binding protein G(i) subunit alpha-3 [K04630]
  GNAI1 (121028803): guanine nucleotide-binding protein G(i) subunit alpha-1 [K04630]
  121019943: guanine nucleotide-binding protein G(s) subunit alpha isoform X1 [K04632]
  121019944: neuroendocrine secretory protein 55 [K04632]
  121013601: guanine nucleotide-binding protein G(q) subunit alpha isoform X1 [K04634]
  KCNE2 (121035972): potassium voltage-gated channel Isk-related subfamily E member 2 [K04896]
  KCNK2 (121011790): potassium channel subfamily K member 2 isoform X1 [K04913]
  KCNK10 (121032152): potassium channel subfamily K member 10 [K04920]
  KCNQ1 (121023752): potassium voltage-gated channel subfamily KQT member 1 [K04926]
  ITPR1 (121041326): inositol 1,4,5-trisphosphate receptor type 1 isoform X1 [K04958]
  ITPR2 (121038795): inositol 1,4,5-trisphosphate receptor type 2 isoform X1 [K04959]
  ITPR3 (121029298): inositol 1,4,5-trisphosphate receptor type 3 isoform X1 [K04960]
  KCNJ1 (121035633): potassium inwardly-rectifying channel subfamily J member 1 [K04995]
  KCNJ2 (121015354): inward rectifier potassium channel 2 [K04996]
  KCNJ10 (121015518): potassium inwardly-rectifying channel subfamily J member 10 [K05003]
  KCNJ16 (121015351): potassium inwardly-rectifying channel subfamily J member 16 [K05009]
  CFTR (121028439): cystic fibrosis transmembrane conductance regulator isoform X1 [K05031; EC 5.6.1.6]
  SST (121034136): somatostatin [K05237]
  ACTB (121017536): actin, cytoplasmic 1 [K05692]
  ACTG1 (121018052): actin, cytoplasmic 2 [K05692]
  SLC9A1 (121023973): sodium/hydrogen exchanger 1 isoform X1 [K05742]
  PLCB1 (121012476): 1-phosphatidylinositol 4,5-bisphosphate phosphodiesterase beta-1 isoform X1 [K05858; EC 3.1.4.11]
  PLCB4 (121012479): 1-phosphatidylinositol 4,5-bisphosphate phosphodiesterase beta-4 isoform X1 [K05858; EC 3.1.4.11]
  PLCB3 (121023937): 1-phosphatidylinositol 4,5-bisphosphate phosphodiesterase beta-3 isoform X1 [K05858; EC 3.1.4.11]
  PLCB2 (121041495): 1-phosphatidylinositol 4,5-bisphosphate phosphodiesterase beta-2 isoform X1 [K05858; EC 3.1.4.11]
  EZR (121013243): LOW QUALITY PROTEIN: ezrin [K08007]
  ADCY1 (121016977): adenylate cyclase type 1 [K08041; EC 4.6.1.1]
  ADCY2 (121042416): adenylate cyclase type 2 isoform X1 [K08042; EC 4.6.1.1]
  ADCY3 (121044199): adenylate cyclase type 3 isoform X1 [K08043; EC 4.6.1.1]
  ADCY4 (121031569): adenylate cyclase type 4 isoform X1 [K08044; EC 4.6.1.1]
  ADCY5 (121036524): adenylate cyclase type 5 [K08045; EC 4.6.1.1]
  ADCY6 (121038647): adenylate cyclase type 6 isoform X1 [K08046; EC 4.6.1.1]
  ADCY7 (121045271): adenylate cyclase type 7 isoform X1 [K08047; EC 4.6.1.1]
  ADCY8 (121042990): adenylate cyclase type 8 isoform X1 [K08048; EC 4.6.1.1]
  ADCY9 (121019600): adenylate cyclase type 9 [K08049; EC 4.6.1.1]
  GAST (121044995): gastrin [K13768]
  SLC4A2 (121022885): anion exchange protein 2 isoform X1 [K13855]
  SLC9A4 (121016447): sodium\/hydrogen exchanger 4 [K13961]
  SLC26A7 (121042691): anion exchange transporter isoform X1 [K13962]
  CA2 (121038035): carbonic anhydrase 2 [K18245; EC 4.2.1.1]
  PRKCB (121019369): protein kinase C beta type isoform X1 [K19662; EC 2.7.11.13]
  PRKCG (121018827): protein kinase C gamma type isoform X1 [K19663; EC 2.7.11.13]

Name of this pathway: Gastric acid secretion - Herpailurus yagouaroundi (jaguarundi)
KEGG pathway pyu04971
Class: Organismal Systems > Digestive system
